Tricarboxylic acid cycle in Georgenia yuyongxinii

Class: Carbohydrate metabolism. Proteins placed by automatic annotation (unreviewed entries).

Sub-pathway: (S)-malate from fumarate
Step 1 of 1: fumarate hydratase (EC 4.2.1.2). Genes: fumC (FJ693_09185, A0A552WS46)
  (S)-malate = fumarate + H2O [RHEA:12460]

Sub-pathway: isocitrate from oxaloacetate
Step 1 of 2: citrate synthase (unknown stereospecificity) (EC 2.3.3.16); citrate (Si)-synthase (EC 2.3.3.1). Genes: FJ693_17380 (A0A552WM02), FJ693_14320 (A0A552WN94), FJ693_12630 (A0A552WPG5)
  oxaloacetate + acetyl-CoA + H2O = citrate + CoA + H(+) [RHEA:16845]
Step 2 of 2: aconitate hydratase (EC 4.2.1.3). Genes: acnA (FJ693_08410, A0A552WS69), acnA (FJ693_02550, A0A552WWG8)
  citrate = D-threo-isocitrate [RHEA:10336]

Sub-pathway: succinyl-CoA from 2-oxoglutarate (dehydrogenase route)
Step 1 of 1: dihydrolipoyllysine-residue succinyltransferase (EC 2.3.1.61); oxoglutarate dehydrogenase (succinyl-transferring) (EC 1.2.4.2). Genes: FJ693_16040 (A0A552WMV5)
  N(6)-[(R)-dihydrolipoyl]-L-lysyl-[protein] + succinyl-CoA = N(6)-[(R)-S(8)-succinyldihydrolipoyl]-L-lysyl-[protein] + CoA [RHEA:15213]
  N(6)-[(R)-lipoyl]-L-lysyl-[protein] + 2-oxoglutarate + H(+) = N(6)-[(R)-S(8)-succinyldihydrolipoyl]-L-lysyl-[protein] + CO2 [RHEA:12188]

Sub-pathway: succinate from succinyl-CoA (ligase route)
Step 1 of 1: succinate--CoA ligase (ADP-forming) (EC 6.2.1.5); succinate--CoA ligase (GDP-forming) (EC 6.2.1.4). Genes: sucD (FJ693_17210, A0A552WLN7), sucC (FJ693_17205, A0A552WM46)
  succinate + ATP + CoA = succinyl-CoA + ADP + phosphate [RHEA:17661]
  GTP + succinate + CoA = succinyl-CoA + GDP + phosphate [RHEA:22120]

Not placed at a step:
Other members. Genes: FJ693_15760 (A0A552WMD8)
